Secondary metabolism > phenolics > p-coumaroyl-CoA biosynthesis > phenylalanine ammonia lyase activity > phenylalanine ammonia lyase (PAL)
Olea europaea, MapMan bin assignment (PLAZA 5.0)

Identifier: 9.2.1.1.1
Parent bin: Secondary metabolism > phenolics > p-coumaroyl-CoA biosynthesis > phenylalanine ammonia lyase activity

Genes assigned to this bin (3):
- Oeu045213.2
- Oeu036623.1
- Oeu014383.1
